Organism: Saccharum spontaneum

Inferred computationally, by protein orthology, from the curated rice pathway; names of forms and residue numbers follow that pathway's proteins.

Steps in order:

Step 1: geranylgeranyl-chlorophyll a+NADPH->dihydrogeranylgeranyl-chlorophyll a+NADP+
Equation: geranylgeranyl-chlorophyll a + NADPH → dihydrogeranylgeranyl-chlorophyll a + NADP+
Compartment: plastid stroma
Catalyst: Homologues of geranylgeranyl reductase (LOC_OS02G51080.1)
Where:
  Homologues of geranylgeranyl reductase (LOC_OS02G51080.1) = any of Sspon.04G0003530-3D, Sspon.04G0003530-2C, Sspon.04G0003530-2P, Sspon.04G0003530-1A
Next: step 2

Step 2: dihydrogeranylgeranyl-chlorophyll a+NADPH->tetrahydrogeranylgeranyl-chlorophyll a+NADP+
Equation: dihydrogeranylgeranyl-chlorophyll a + NADPH → tetrahydrogeranylgeranyl-chlorophyll a + NADP+
Compartment: plastid stroma
Catalyst: Homologues of geranylgeranyl reductase (LOC_OS02G51080.1)
Next: step 3

Step 3: tetrahydrogeranylgeranyl-chlorophyll a+NADPH->chlorophyll a+NADP+
Equation: tetrahydrogeranylgeranyl-chlorophyll a + NADPH → chlorophyll a + NADP+
Compartment: plastid stroma
Catalyst: Homologues of geranylgeranyl reductase (LOC_OS02G51080.1)

Participating genes (4): Sspon.04G0003530-1A, Sspon.04G0003530-2C, Sspon.04G0003530-2P, Sspon.04G0003530-3D

These steps make up the pathway: Chlorophyll a biosynthesis II
Plant Reactome R-SSP-1119605; GO: chlorophyll biosynthetic process (GO:0015995)

Part of: Cofactor biosyntheses